L-arabinan degradation in Aspergillus parasiticus

Class: Glycan metabolism. Proteins placed by automatic annotation (unreviewed entries).

Other members. Genes: BDV34DRAFT_232637 (A0A5N6D3S9), BDV34DRAFT_130863 (A0A5N6DGV9), BDV34DRAFT_235531 (A0A5N6DIS5), BDV34DRAFT_60668 (A0A5N6DSX9), BDV34DRAFT_191150 (A0A5N6DT12), BDV34DRAFT_186712 (A0A5N6E1Z4)
